Pathway: Vitamin B6 metabolism - Adlercreutzia equolifaciens
KEGG pathway aeq00750
Organism: Adlercreutzia equolifaciens (Prokaryotes > Bacteria > Actinomycetota > Adlercreutzia)
Genes are placed on KEGG's reference pathway by orthology. The organism may not use every step.
Class: Metabolism > Metabolism of cofactors and vitamins

Reactions
* 2-Oxo-3-hydroxy-4-phosphobutanoate <=> O-Phospho-4-hydroxy-L-threonine. O-Phospho-4-hydroxy-L-threonine + 2-Oxoglutarate <=> 2-Oxo-3-hydroxy-4-phosphobutanoate + L-Glutamate (R05085, EC 2.6.1.52). Catalysed by phosphoserine aminotransferase: AEQU_0926.
* D-Ribose 5-phosphate + D-Glyceraldehyde 3-phosphate + L-Glutamine => Pyridoxal phosphate. D-Ribose 5-phosphate + D-Glyceraldehyde 3-phosphate + L-Glutamine <=> Pyridoxal phosphate + L-Glutamate + 3 H2O + Orthophosphate (R10089, EC 4.3.3.6). Catalysed by pyridoxal 5'-phosphate synthase pdxS subunit: AEQU_0402; pyridoxal 5'-phosphate synthase pdxT subunit: AEQU_0401.
* O-Phospho-4-hydroxy-L-threonine => 4-Hydroxy-L-threonine. O-Phospho-4-hydroxy-L-threonine + H2O <=> 4-Hydroxy-L-threonine + Orthophosphate (R05086, EC 4.2.3.1). Catalysed by threonine synthase: AEQU_1807.
* Pyridoxal => Pyridoxal phosphate. ATP + Pyridoxal <=> ADP + Pyridoxal phosphate (R00174, EC 2.7.1.35). Catalysed by pyridoxine kinase: AEQU_2133.
* Pyridoxine => Pyridoxine phosphate. ATP + Pyridoxine <=> ADP + Pyridoxine phosphate (R01909, EC 2.7.1.35). Catalysed by pyridoxine kinase: AEQU_2133.
* Pyridoxamine => Pyridoxamine phosphate. ATP + Pyridoxamine <=> ADP + Pyridoxamine phosphate (R02493, EC 2.7.1.35). Catalysed by pyridoxine kinase: AEQU_2133.

Modules complete in this genome
* Pyridoxal phosphate biosynthesis, R5P + glyceraldehyde-3P + glutamine => pyridoxal-P (M00916)
